# Vancomycin resistance - Bacillus subtilis subsp. subtilis 168
KEGG pathway bsu01502
Organism: Bacillus subtilis subsp. subtilis 168 (Prokaryotes > Bacteria > Bacilli > Bacillus)
Class: Human Diseases > Drug resistance: antimicrobial

Vancomycin (VCM) is a glycopeptide antibiotic agent that inhibits the synthesis of peptidolgycan in the production of bacterial cell walls. It is active in most Gram-positive bacteria and acts by binding to the D-Ala-D-Ala C-terminus of pentapeptide, thus blocking the addition of subunits to the peptidoglycan backbone. The resistance to VCM was first described among enterococci in the late 1980s in Europe. Subsequently, vancomycin-resistant enteococci (VRE) have been observed in many countries. The genes encoding resistance are carried on plasmids that can tranfer themselves from cell to cell and on tranponsons that can jump from plamids to the chromosome. Up to now, at least six resistance operon types are characterized, namely VanA, VanB, VanC, VanD, VanE and VanG. The VanA and VanB operons are detected on plasmids or in the chromosome, whereas the rest are found in the chromosome. In addition, Streptomyces, which is non-pathogenic, non-glycopeptide-producing actinomycete, also shows high-level resistance to VCM. In Streptomyces, novel genes (vanK and vanJ) are characterized with no counterparts found in the resistance clusters of pathogenic bacteria. The expression of vancomycin resistance pathway is induced by the VanS-VanR two component system, and D-Ala-D-Lac or D-Ala-D-Ser dipsipeptides are formed in place of D-Ala-D-Ala dipeptide. Thus, VCM cannot bind to pentadepsipeptide[D-Lac] or pentadepsipeptide[D-Ser]. The D-Ala-D-Lac variation shows high levels of resistance to VCM, especially in VanA type, wheras the D-Ala-D-Ser variation shows low levels of resistance. The modified pepidoglycan can interact with cross-linking enzymes (PBPs), thus cell wall is successfully formed.

[Genes]
* ddl (BSU04560): D-alanine--D-alanine ligase [K01921; EC 6.3.2.4]
* alrA (BSU04640): alanine racemase 1 [K01775; EC 5.1.1.1]
* alrB (BSU17640): alanine racemase 2 [K01775; EC 5.1.1.1]
* murF (BSU04570): UDP-N-acetylmuramoyl-tripeptide--D-alanyl-D-alanine ligase [K01929; EC 6.3.2.10]
* mraY (BSU15190): phospho-n-acetylmuramoyl-pentapeptide-transferase [K01000; EC 2.7.8.13]
* murG (BSU15220): UDP-N-acetylglucosamine--N-acetylmuramyl-(pentapeptide) pyrophosphoryl-undecaprenol N-acetylglucosamine transferase [K02563; EC 2.4.1.227]
* yodJ (BSU19620): carboxypeptidase YodJ [K07260; EC 3.4.17.14]
